Organism: Rattus norvegicus (translated from human by orthology)

Regulation collected from pathway and interaction resources:
A0A0G2K8Y1 acts on [this gene product] [PhosphoPoint, SPIKE; PMID 14743216, 17145710]
A6IH00 acts on [this gene product] [PhosphoPoint, SPIKE; PMID 14743216, 17145710]
Map3k1 acts on [this gene product] [PhosphoPoint, SPIKE; PMID 14743216, 17145710]
Myc (Myc proto-oncogene protein) induces transcription of [this gene product] [TFactS; PMID 11085504]
Pgr induces transcription of [this gene product] [ExTRI, NTNU.Curated; PMID 23644154]
Binding partners, no direction known: A6JL77 [HINT, IntAct; PMID 30955883, 31253771, 33836586, 35271311, 35449234, 36493755, 37193829, 37852256, 38307855, 30021884, 32814053]

Target: Cct6a
Identifier: F7ELS2